Organism: Gelatoporia subvermispora B. Proteins placed by automatic annotation (unreviewed entries).

Member: UDP-N-acetylglucosamine--dolichyl-phosphate N-acetylglucosaminephosphotransferase (EC 2.7.8.15). Genes: CERSUDRAFT_119808 (M2QY53), CERSUDRAFT_119465 (M2QYP4)
  a di-trans,poly-cis-dolichyl phosphate + UDP-N-acetyl-alpha-D-glucosamine = an N-acetyl-alpha-D-glucosaminyl-diphospho-di-trans,poly-cis-dolichol + UMP [RHEA:13289]
Member: dolichyldiphosphatase (EC 3.6.1.43). Genes: CERSUDRAFT_93308 (M2RLB3)
  a di-trans,poly-cis-dolichyl diphosphate + H2O = a di-trans,poly-cis-dolichyl phosphate + phosphate + H(+) [RHEA:14385]
Member: dolichyl-phosphate-mannose--protein mannosyltransferase (EC 2.4.1.109). Genes: CERSUDRAFT_112647 (M2R348)
  a di-trans,poly-cis-dolichyl beta-D-mannosyl phosphate + L-seryl-[protein] = 3-O-(alpha-D-mannosyl)-L-seryl-[protein] + a di-trans,poly-cis-dolichyl phosphate + H(+) [RHEA:17377]
  a di-trans,poly-cis-dolichyl beta-D-mannosyl phosphate + L-threonyl-[protein] = 3-O-(alpha-D-mannosyl)-L-threonyl-[protein] + a di-trans,poly-cis-dolichyl phosphate + H(+) [RHEA:53396]
Member: dolichyl-phosphate beta-D-mannosyltransferase (EC 2.4.1.83). Genes: CERSUDRAFT_115459 (M2RCD7)
  a di-trans,poly-cis-dolichyl phosphate + GDP-alpha-D-mannose = a di-trans,poly-cis-dolichyl beta-D-mannosyl phosphate + GDP [RHEA:21184]
Member: dolichyl-diphosphooligosaccharide--protein glycotransferase (EC 2.4.99.18). Genes: CERSUDRAFT_112676 (M2RKI5)
  a di-trans,poly-cis-dolichyl diphosphooligosaccharide + L-asparaginyl-[protein] = N(4)-(oligosaccharide-(1->4)-N-acetyl-beta-D-glucosaminyl-(1->4)-N-acetyl-beta-D-glucosaminyl)-L-asparaginyl-[protein] + a di-trans,poly-cis-dolichyl diphosphate + H(+) [RHEA:22980]
Member: GDP-Man:Man2GlcNAc2-PP-dolichol alpha-1,6-mannosyltransferase (EC 2.4.1.257); GDP-Man:Man1GlcNAc2-PP-dolichol alpha-1,3-mannosyltransferase (EC 2.4.1.132). Genes: CERSUDRAFT_158720 (M2QBE6)
  an alpha-D-Man-(1->3)-beta-D-Man-(1->4)-beta-D-GlcNAc-(1->4)-alpha-D-GlcNAc-diphospho-di-trans,poly-cis-dolichol + GDP-alpha-D-mannose = an alpha-D-Man-(1->3)-[alpha-D-Man-(1->6)]-beta-D-Man-(1->4)-beta-D-GlcNAc-(1->4)-alpha-D-GlcNAc-diphospho-di-trans,poly-cis-dolichol + GDP + H(+) [RHEA:29519]
  a beta-D-Man-(1->4)-beta-D-GlcNAc-(1->4)-alpha-D-GlcNAc-diphospho-di-trans,poly-cis-dolichol + GDP-alpha-D-mannose = an alpha-D-Man-(1->3)-beta-D-Man-(1->4)-beta-D-GlcNAc-(1->4)-alpha-D-GlcNAc-diphospho-di-trans,poly-cis-dolichol + GDP + H(+) [RHEA:29515]
Member: GDP-Man:Man3GlcNAc2-PP-dolichol alpha-1,2-mannosyltransferase (EC 2.4.1.131). Genes: CERSUDRAFT_150231 (M2RMB5)
  an alpha-D-Man-(1->3)-[alpha-D-Man-(1->6)]-beta-D-Man-(1->4)-beta-D-GlcNAc-(1->4)-alpha-D-GlcNAc-diphospho-di-trans,poly-cis-dolichol + 2 GDP-alpha-D-mannose = an alpha-D-Man-(1->2)-alpha-D-Man-(1->2)-alpha-D-Man-(1->3)-[alpha-D-Man-(1->6)]-beta-D-Man-(1->4)-beta-D-GlcNAc-(1->4)-alpha-D-GlcNAc-diphospho-di-trans,poly-cis-dolichol + 2 GDP + 2 H(+) [RHEA:29523]
Member: dolichyl-P-Man:Man5GlcNAc2-PP-dolichol alpha-1,3-mannosyltransferase (EC 2.4.1.258). Genes: CERSUDRAFT_105035 (M2RJ12)
  an alpha-D-Man-(1->2)-alpha-D-Man-(1->2)-alpha-D-Man-(1->3)-[alpha-D-Man-(1->6)]-beta-D-Man-(1->4)-beta-D-GlcNAc-(1->4)-alpha-D-GlcNAc-diphospho-di-trans,poly-cis-dolichol + a di-trans,poly-cis-dolichyl beta-D-mannosyl phosphate = an alpha-D-Man-(1->2)-alpha-D-Man-(1->2)-alpha-D-Man-(1->3)-[alpha-D-Man-(1->3)-alpha-D-Man-(1->6)]-beta-D-Man-(1->4)-beta-D-GlcNAc-(1->4)-alpha-D-GlcNAc-diphospho-di-trans,poly-cis-dolichol + a di-trans,poly-cis-dolichyl phosphate + H(+) [RHEA:29527]
Member: dolichyl-P-Glc:Glc1Man9GlcNAc2-PP-dolichol alpha-1,3-glucosyltransferase (EC 2.4.1.265). Genes: CERSUDRAFT_111204 (M2R873)
  an alpha-D-Glc-(1->3)-alpha-D-Man-(1->2)-alpha-D-Man-(1->2)-alpha-D-Man-(1->3)-[alpha-D-Man-(1->2)-alpha-D-Man-(1->3)-[alpha-D-Man-(1->2)-alpha-D-Man-(1->6)]-alpha-D-Man-(1->6)]-beta-D-Man-(1->4)-beta-D-GlcNAc-(1->4)-alpha-D-GlcNAc-diphospho-di-trans,poly-cis-dolichol + a di-trans,poly-cis-dolichyl beta-D-glucosyl phosphate = an alpha-D-Glc-(1->3)-alpha-D-Glc-(1->3)-alpha-D-Man-(1->2)-alpha-D-Man-(1->2)-alpha-D-Man-(1->3)-[alpha-D-Man-(1->2)-alpha-D-Man-(1->3)-[alpha-D-Man-(1->2)-alpha-D-Man-(1->6)]-alpha-D-Man-(1->6)]-beta-D-Man-(1->4)-beta-D-GlcNAc-(1->4)-alpha-D-GlcNAc-diphospho-di-trans,poly-cis-dolichol + a di-trans,poly-cis-dolichyl phosphate + H(+) [RHEA:31307]
Member: ditrans,polycis-polyprenyl diphosphate synthase [(2E,6E)-farnesyl diphosphate specific] (EC 2.5.1.87). Genes: CERSUDRAFT_79718 (M2RT50)
  n isopentenyl diphosphate + (2E,6E)-farnesyl diphosphate = a di-trans,poly-cis-polyprenyl diphosphate + n diphosphate [RHEA:53008]
Member: dolichyl-phosphate-mannose--protein mannosyltransferase (EC 2.4.1.109). Genes: CERSUDRAFT_59383 (M2QZ21), CERSUDRAFT_113237 (M2RHY8)
  a di-trans,poly-cis-dolichyl beta-D-mannosyl phosphate + L-threonyl-[protein] = 3-O-(alpha-D-mannosyl)-L-threonyl-[protein] + a di-trans,poly-cis-dolichyl phosphate + H(+) [RHEA:53396]
  a di-trans,poly-cis-dolichyl beta-D-mannosyl phosphate + L-seryl-[protein] = 3-O-(alpha-D-mannosyl)-L-seryl-[protein] + a di-trans,poly-cis-dolichyl phosphate + H(+) [RHEA:17377]
Other members. Genes: CERSUDRAFT_157218 (M2PHE4), CERSUDRAFT_110408 (M2PY75), CERSUDRAFT_118826 (M2Q5U6), CERSUDRAFT_81190 (M2QRY4), CERSUDRAFT_117235 (M2R645), CERSUDRAFT_111404 (M2RQU0), CERSUDRAFT_111532 (M2RR92)

Pathway: protein glycosylation (protein modification) in Gelatoporia subvermispora B.
